A KEGG organism pathway
Organism: Pteronotus mesoamericanus (Parnell's mustached bat) (Eukaryotes > Animals > Mammals > Chiroptera)
Derived from the reference map by orthology, which does not show that the pathway is active here.

Interactions and regulation (reference wiring, genes placed by orthology):
  Key: -> activation, -| inhibition, => induced expression, =| repressed expression, --- binding, -+- dissociation, ..> indirect effect, -/- lost interaction, ... state change.
  CUBN --- AMN
  Cyanocobalamin/Methylcobalamin/Cobamide coenzyme --- the complex of CBLIF + CUBN
  CBLIF --- Cyanocobalamin/Methylcobalamin/Cobamide coenzyme
  CBLIF -+- Cyanocobalamin/Methylcobalamin/Cobamide coenzyme
  Cyanocobalamin/Methylcobalamin/Cobamide coenzyme --- MMACHC
  TCN2 --- Cyanocobalamin/Methylcobalamin/Cobamide coenzyme
  Retinol --- RBP2

Genes:
  LRAT (129061542): lecithin retinol acyltransferase [K00678; EC 2.3.1.135]
  CBLIF (129062635): cobalamin binding intrinsic factor [K14615]
  129062933: solute carrier family 23 member 1-like [K14611]
  PLB1 (129064559): phospholipase B1, membrane-associated [K14621; EC 3.1.1.4, 3.1.1.5]
  ABCD4 (129065739): lysosomal cobalamin transporter ABCD4 [K05678; EC 7.6.2.8]
  AMN (129066168): protein amnionless isoform X1 [K18259]
  SLC23A1 (129066641): solute carrier family 23 member 1 isoform X1 [K14611]
  SLC5A6 (129066943): sodium-dependent multivitamin transporter [K14386]
  APOB (129067362): apolipoprotein B-100 [K14462]
  LMBRD1 (129067562): lysosomal cobalamin transport escort protein LMBD1 [K14617]
  MMACHC (129069396): cyanocobalamin reductase / alkylcobalamin dealkylase [K14618; EC 1.16.1.6, 2.5.1.151]
  SLC46A1 (129070296): LOW QUALITY PROTEIN: proton-coupled folate transporter [K14613]
  SLC52A3 (129070498): solute carrier family 52, riboflavin transporter, member 3 [K14620]
  AWAT2 (129071101): acyl-CoA wax alcohol acyltransferase 2 [K11156; EC 2.3.1.75, 2.3.1.76]
  FOLH1 (129072829): glutamate carboxypeptidase 2 [K14592; EC 3.4.17.21]
  SLC19A1 (129072878): reduced folate transporter [K14609]
  PNLIP (129077323): pancreatic triacylglycerol lipase isoform X1 [K14073; EC 3.1.1.3]
  SLC19A3 (129080295): thiamine transporter 2 [K14610]
  SLC19A2 (129082052): thiamine transporter 1 [K14610]
  ABCC1 (129083713): multidrug resistance-associated protein 1 [K05665; EC 7.6.2.3]
  APOA1 (129086040): apolipoprotein A-I [K08757]
  APOA4 (129086052): apolipoprotein A-IV [K08760]
  CUBN (129086552): cubilin [K14616]
  SCARB1 (129087161): scavenger receptor class B member 1 isoform X1 [K13885]
  TCN2 (129087207): transcobalamin-2 [K14619]
  RBP2 (129087848): retinol-binding protein 2 [K14622]
  BTD (129088234): biotinidase isoform X1 [K01435; EC 3.5.1.12]

Compounds on the reference map, across all species:
NAD+; CoA; FAD; Pyridoxal phosphate; FMN; Thiamin diphosphate; Ascorbate; H+; Biotin; Nicotinamide; Fatty acid; Cholesterol; Cobamide coenzyme; Pyridoxal; Riboflavin; Retinal; Thiamine; Triacylglycerol; Retinol; Folate; Pyridoxamine; Pyridoxamine phosphate; 1-Acyl-sn-glycerol 3-phosphate; Menaquinone; Pantothenate; Sodium cation; Bile salt; 1-Acylglycerol; Phylloquinone; Retinyl ester; beta-Carotene; 2-Acylglycerol; alpha-Tocopherol; Cholesterol ester; Cyanocobalamin; Menadione; Vitamin D3; Biocytin; Methylcobalamin; Hydroxocobalamin; dl-alpha-Tocopherol nicotinate; alpha-Tocopherol acetate

This pathway is Vitamin digestion and absorption - Pteronotus mesoamericanus (Parnell's mustached bat).
KEGG pathway ppam04977
Class: Organismal Systems > Digestive system

Vitamins are a diverse and chemically unrelated group of organic substances that share a common feature of being essential for normal health and well-being. They catalyze numerous biochemical reactions. Because humans and other mammals cannot synthesize these compounds (except for some synthesis of niacin), they must obtain them from exogenous sources via intestinal absorption. Vitamins are classified based on their solubility in water or fat. Most of the water-soluble vitamins are transported across the small intestinal membrane by carrier-mediated mechanisms, but vitamin B12, cobalamin, is transported by a receptor-mediated mechanism. Intestinal absorption of fat-soluble vitamins requires all of the processes needed for fat absorption. After digestion, these vitamins and the products of pancreatic hydrolysis of triglycerides (TG) are emulsified by bile salts to form mixed micelles which are taken up by intestinal enterocytes and incorporated into chylomicrons (CM). CM are then secreted into the lymphatic system, and finally moves into the plasma.

Related pathways:
  Lysosome; Endocytosis; Fat digestion and absorption; Bile secretion; Cobalamin transport and metabolism
